# Staphylococcus saprophyticus 10

Carbohydrate-active enzymes of this genome, by CAZy family (locus or protein name [GenBank protein]).
Taxonomy ID: 29385
Lineage: cellular organisms; Bacteria; Bacillati; Bacillota; Bacilli; Caryophanales; Staphylococcaceae; Staphylococcus
Glycoside Hydrolases (GH) in 15 proteins; GlycosylTransferases (GT) in 25 proteins; Carbohydrate Esterases (CE) in 2 proteins; Carbohydrate-Binding Modules (CBM) in 5 proteins

GH13 (2): NUT40_05705 (TreC) [UUY79539.2]; NUT40_11085 [UUY78254.1]
GH25 (1): NUT40_04815 [UUY79392.1]
GH32 (1): NUT40_13275 [UUY78597.1]
GH73 (5): NUT40_01120 [UUY78793.1]; NUT40_09245 [UUY77932.1]; NUT40_04265 [UUY79305.1]; NUT40_08530 [UUY77805.2]; NUT40_12355 [UUY78468.1]
GH170 (1): NUT40_01160 [UUY78798.1]
GHnc (5): NUT40_02605 [UUY79031.1]; NUT40_03850 [UUY79236.1]; NUT40_01785 [UUY78898.1]; NUT40_03845 [UUY79235.1]; NUT40_00165 [UUY78630.1]
GT1 (1): NUT40_04385 [UUY79323.2]
GT2 (12): NUT40_09335 [UUY77948.1]; NUT40_06275 (fragment) [UUY79618.1]; NUT40_03900 [UUY79244.1]; NUT40_03435 [UUY79168.1]; NUT40_06280 (fragment) [UUY79619.1]; NUT40_04135 [UUY79283.1]; NUT40_07690 [UUY77655.1]; NUT40_10120 [UUY78086.1]; NUT40_06270 [UUY79617.1]; NUT40_07200 [UUY77579.2]; NUT40_04045 [UUY79267.1]; NUT40_02405 [UUY78999.2]
GT4 (3): NUT40_10885 (BshA) [UUY78222.1]; NUT40_01450 [UUY78843.2]; NUT40_03885 (GtfA) [WFD53850.1]
GT8 (1): NUT40_03880 (GtfB) [UUY79241.1]
GT26 (1): NUT40_06835 [UUY77517.1]
GT28 (2): NUT40_10700 [UUY78191.1]; NUT40_08390 [UUY77782.1]
GT51 (3): NUT40_12885 (SgtB) [UUY78526.1]; NUT40_10840 [UUY78215.2]; NUT40_12155 [UUY78433.1]
GT119 (2): NUT40_08850 [UUY77860.1]; NUT40_00110 [WFD53793.1]
CE9 (1): NUT40_07185 (NagA) [WFD53887.1]
CEnc (1): NUT40_06250 [UUY79613.2]
CBM50 (1): NUT40_10985 (EbpS) [UUY79747.1]
CBM50+CBM50 (2): NUT40_07450 [UUY77618.1]; NUT40_06960 [UUY77540.1]
CBM50+CBM50+CBM50 (2): NUT40_05645 [UUY79530.1]; NUT40_05220 [UUY79458.1]